# RNA biosynthesis > RNA polymerase II-dependent transcription > transcription initiation > TFIIe basal transcription factor heterodimer

Organism: Triticum aestivum
Source: MapMan bin assignment (PLAZA 5.0)

RNA biosynthesis > RNA polymerase II-dependent transcription > transcription initiation > TFIIe basal transcription factor heterodimer > subunit alpha (6):
LOC123072736, TraesCS7D03G0349200, LOC123157664, LOC123063592, LOC123080912, TraesCS7A03G0362800

RNA biosynthesis > RNA polymerase II-dependent transcription > transcription initiation > TFIIe basal transcription factor heterodimer > subunit beta (13):
LOC123057562, LOC123064337, LOC123073668, LOC123084733, LOC123093361, LOC123098635, LOC123127984, LOC123137643, LOC123145082, TraesCS3A03G0055700, TraesCS3B03G0039100, TraesCS3B03G0045900, TraesCS3D03G0037400

Identifier: 15.3.3.3
Parent bin: RNA biosynthesis > RNA polymerase II-dependent transcription > transcription initiation
Child terms with annotated genes: RNA biosynthesis > RNA polymerase II-dependent transcription > transcription initiation > TFIIe basal transcription factor heterodimer > subunit alpha (6); RNA biosynthesis > RNA polymerase II-dependent transcription > transcription initiation > TFIIe basal transcription factor heterodimer > subunit beta (13)
